(R)-pantothenate biosynthesis in Candidatus Manganitrophus noduliformans

Class: Cofactor biosynthesis. Proteins placed by automatic annotation (unreviewed entries).

Sub-pathway: (R)-pantoate from 3-methyl-2-oxobutanoate
Step 1 of 2: 3-methyl-2-oxobutanoate hydroxymethyltransferase (EC 2.1.2.11). Genes: panB (MNODULE_06415, A0A7X6DNF4)
  (6R)-5,10-methylene-5,6,7,8-tetrahydrofolate + 3-methyl-2-oxobutanoate + H2O = 2-dehydropantoate + (6S)-5,6,7,8-tetrahydrofolate [RHEA:11824]
Step 2 of 2: 2-dehydropantoate 2-reductase (EC 1.1.1.169). Genes: MNODULE_17920 (A0A7X6DSM2)
  (R)-pantoate + NADP(+) = 2-dehydropantoate + NADPH + H(+) [RHEA:16233]

Sub-pathway: beta-alanine from L-aspartate
Step 1 of 1: aspartate 1-decarboxylase (EC 4.1.1.11). Genes: panD (MNODULE_15685, A0A7X6IC73)
  L-aspartate + H(+) = beta-alanine + CO2 [RHEA:19497]

Sub-pathway: (R)-pantothenate from (R)-pantoate and beta-alanine
Step 1 of 1: pantoate--beta-alanine ligase (AMP-forming) (EC 6.3.2.1). Genes: panC (MNODULE_07185, A0A7X6IAI6)
  (R)-pantoate + beta-alanine + ATP = (R)-pantothenate + AMP + diphosphate + H(+) [RHEA:10912]
